# A0A8I5XZW6
Organism: Rattus norvegicus (translated from human by orthology)
Evidence: text mining, prediction, high-throughput screens or automatic expansion of pathway diagrams; not curated as such by hand
Identifier: A0A8I5XZW6

Text-mined or predicted regulation:
1. E2f4 regulates transcription of A0A8I5XZW6 [HTRIdb, PAZAR, DoRothEA confidence D; PMID 17531812]
2. Transcription factors without a cited paper, each regulates transcription of A0A8I5XZW6: A0A8I5ZMQ8 [ENCODE-proximal]; Tfap2c [PAZAR, DoRothEA confidence D]